Glycogen biosynthesis in Rippkaea orientalis PCC 8801

Class: Glycan biosynthesis. Proteins placed by automatic annotation (unreviewed entries).

Member: starch synthase (EC 2.4.1.21). Genes: glgA (PCC8801_0845, B7JYQ5), glgA (PCC8801_1128, B7K262)
  [(1->4)-alpha-D-glucosyl](n) + ADP-alpha-D-glucose = [(1->4)-alpha-D-glucosyl](n+1) + ADP + H(+) [RHEA:18189]
Other members. Genes: glgB (PCC8801_0452, B7JUG8), glgB (PCC8801_2353, B7K2H3)
